Organism: Parabacteroides chinchillae. Proteins placed by automatic annotation (unreviewed entries).

Sub-pathway: 2-hydroxy-3-oxobutyl phosphate from D-ribulose 5-phosphate
Step 1 of 1: 3,4-dihydroxy-2-butanone-4-phosphate synthase (EC 4.1.99.12); GTP cyclohydrolase II (EC 3.5.4.25). Genes: ribBA (SAMN05444001_104153, A0A8G2F3R7)
  D-ribulose 5-phosphate = (2S)-2-hydroxy-3-oxobutyl phosphate + formate + H(+) [RHEA:18457]
  GTP + 4 H2O = 2,5-diamino-6-hydroxy-4-(5-phosphoribosylamino)-pyrimidine + formate + 2 phosphate + 3 H(+) [RHEA:23704]

Sub-pathway: 5-amino-6-(D-ribitylamino)uracil from GTP
Step 2 of 4: diaminohydroxyphosphoribosylaminopyrimidine deaminase (EC 3.5.4.26); 5-amino-6-(5-phosphoribosylamino)uracil reductase (EC 1.1.1.193). Genes: SAMN05444001_10318 (A0A8G2BUL9)
  2,5-diamino-6-hydroxy-4-(5-phosphoribosylamino)-pyrimidine + H2O + H(+) = 5-amino-6-(5-phospho-D-ribosylamino)uracil + NH4(+) [RHEA:21868]
  5-amino-6-(5-phospho-D-ribitylamino)uracil + NADP(+) = 5-amino-6-(5-phospho-D-ribosylamino)uracil + NADPH + H(+) [RHEA:17845]

Sub-pathway: riboflavin from 2-hydroxy-3-oxobutyl phosphate and 5-amino-6-(D-ribitylamino)uracil
Step 1 of 2: 6,7-dimethyl-8-ribityllumazine synthase (EC 2.5.1.78). Genes: ribH (SAMN05444001_10638, A0A8G2BVZ5)
  (2S)-2-hydroxy-3-oxobutyl phosphate + 5-amino-6-(D-ribitylamino)uracil = 6,7-dimethyl-8-(1-D-ribityl)lumazine + phosphate + 2 H2O + H(+) [RHEA:26152]

Pathway: riboflavin biosynthesis (cofactor biosynthesis) in Parabacteroides chinchillae.
